Organism: Erwinia typographi. Proteins placed by automatic annotation (unreviewed entries).

Sub-pathway: spermidine from putrescine
Step 1 of 1: spermidine synthase (EC 2.5.1.16). Genes: speE (NG99_21405, A0A0A3YS13)
  S-adenosyl 3-(methylsulfanyl)propylamine + putrescine = S-methyl-5'-thioadenosine + spermidine + H(+) [RHEA:12721]

Pathway: spermidine biosynthesis (amine and polyamine biosynthesis) in Erwinia typographi.
